Phenylacetate degradation in Sulfitobacter alexandrii

Class: Aromatic compound metabolism. Proteins placed by automatic annotation (unreviewed entries).

Member: phenylacetate--CoA ligase (EC 6.2.1.30). Genes: BOO69_16890 (A0A1J0WKL9)
  2-phenylacetate + ATP + CoA = phenylacetyl-CoA + AMP + diphosphate [RHEA:20956]
